Purine nucleoside salvage in Methanobacterium congolense

Class: Purine metabolism. Proteins placed by automatic annotation (unreviewed entries).

Member: S-methyl-5'-thioinosine phosphorylase (EC 2.4.2.44). Genes: MCBB_1700 (A0A1D3L3X5)
  S-methyl-5'-thioinosine + phosphate = 5-(methylsulfanyl)-alpha-D-ribose 1-phosphate + hypoxanthine [RHEA:30643]
